# Protein biosynthesis > organelle machinery > plastidial ribosome > plastidial ribosome-associated proteins > ribosome biogenesis factor (PAC)

Organism: Brassica rapa
Source: MapMan bin assignment (PLAZA 5.0)

Genes assigned to this bin (2):
- BraA05t18995Z
- BraA05t18997Z

Identifier: 17.7.2.3.2
Parent bin: Protein biosynthesis > organelle machinery > plastidial ribosome > plastidial ribosome-associated proteins
